One carbon pool by folate - Phlebotomus papatasi
KEGG pathway ppap00670
Organism: Phlebotomus papatasi (Eukaryotes > Animals > Insects > Diptera)
Derived from the reference map by orthology, which does not show that the pathway is active here.
Only part of this genome's gene assignments is listed here.
Class: Metabolism > Metabolism of cofactors and vitamins

## C1-unit interconversion, eukaryotes (module M00141, complete in this genome)
1) Tetrahydrofolate <=> 5,10-Methylenetetrahydrofolate. 5,10-Methylenetetrahydrofolate + Glycine + H2O <=> Tetrahydrofolate + L-Serine (R00945, EC 2.1.2.1). Catalysed by glycine hydroxymethyltransferase: Shmt (129806476).
2) 5,10-Methylenetetrahydrofolate <=> 5,10-Methenyltetrahydrofolate. 5,10-Methylenetetrahydrofolate + NADP+ <=> 5,10-Methenyltetrahydrofolate + NADPH (R01220, EC 1.5.1.5). Catalysed by methylenetetrahydrofolate dehydrogenase (NADP+) / methenyltetrahydrofolate cyclohydrolase / formyltetrahydrofolate synthetase: pug (129807285). Alternatively: 5,10-Methylenetetrahydrofolate + NAD+ <=> 5,10-Methenyltetrahydrofolate + NADH (R01218, EC 1.5.1.15). Catalysed by methylenetetrahydrofolate dehydrogenase(NAD+) / 5,10-methenyltetrahydrofolate cyclohydrolase: Nmdmc (129803051).
3) 5,10-Methenyltetrahydrofolate <=> 10-Formyltetrahydrofolate. 5,10-Methenyltetrahydrofolate + H2O <=> 10-Formyltetrahydrofolate + H+ (R01655, EC 3.5.4.9). Catalysed by methylenetetrahydrofolate dehydrogenase (NADP+) / methenyltetrahydrofolate cyclohydrolase / formyltetrahydrofolate synthetase: pug; methylenetetrahydrofolate dehydrogenase(NAD+) / 5,10-methenyltetrahydrofolate cyclohydrolase: Nmdmc.
4) 10-Formyltetrahydrofolate <=> Tetrahydrofolate. Tetrahydrofolate + Formate + ATP <=> ADP + Orthophosphate + 10-Formyltetrahydrofolate (R00943, EC 6.3.4.3). Catalysed by methylenetetrahydrofolate dehydrogenase (NADP+) / methenyltetrahydrofolate cyclohydrolase / formyltetrahydrofolate synthetase: pug.

## Cysteine biosynthesis, homocysteine + serine => cysteine (module M00338, complete in this genome)
1) L-Serine + L-Homocysteine => L-Cystathionine. L-Serine + L-Homocysteine <=> L-Cystathionine + H2O (R01290, EC 4.2.1.22). Catalysed by cystathionine beta-synthase: 129806346, 129806347.
2) L-Cystathionine => L-Cysteine. L-Cystathionine + H2O <=> L-Cysteine + Ammonia + 2-Oxobutanoate (R01001, EC 4.4.1.1). Catalysed by cystathionine gamma-lyase: 129799822, 129803475, 129807443.

## Further reactions
* Sarcosine => Glycine. Sarcosine + Tetrahydrofolate + Electron-transferring flavoprotein <=> Glycine + 5,10-Methylenetetrahydrofolate + Reduced electron-transferring flavoprotein (R00611, EC 1.5.8.3). Catalysed by sarcosine dehydrogenase: Sardh (129806754).
* Betaine aldehyde => Betaine. Betaine aldehyde + NAD+ + H2O <=> Betaine + NADH + 2 H+ (R02565, EC 1.2.1.8). Catalysed by aldehyde dehydrogenase family 7 member A1: Aldh7A1 (129805765).
* Betaine aldehyde => Betaine. Betaine aldehyde + NADP+ + H2O <=> Betaine + NADPH + 2 H+ (R02566, EC 1.2.1.8). Catalysed by aldehyde dehydrogenase family 7 member A1: Aldh7A1.
* L-Methionine => S-Adenosyl-L-methionine. Orthophosphate + Diphosphate + S-Adenosyl-L-methionine <=> ATP + L-Methionine + H2O (R00177, EC 2.5.1.6). Catalysed by S-adenosylmethionine synthetase: Sam-S (129805532).
* Tetrahydrofolate <=> 5,10-Methylenetetrahydrofolate. [Protein]-S8-aminomethyldihydrolipoyllysine + Tetrahydrofolate <=> Dihydrolipoylprotein + 5,10-Methylenetetrahydrofolate + Ammonia (R04125, EC 2.1.2.10). Catalysed by glycine cleavage system T protein (aminomethyltransferase): 129802191.
* 5,10-Methylenetetrahydrofolate <=> Dihydrofolate. dUMP + 5,10-Methylenetetrahydrofolate <=> Dihydrofolate + dTMP (R02101, EC 2.1.1.45). Catalysed by thymidylate synthase: 129803246.
* Dihydrofolate <=> Tetrahydrofolate. Tetrahydrofolate + NAD+ <=> Dihydrofolate + NADH + H+ (R00936, EC 1.5.1.3). Catalysed by dihydrofolate reductase: Dhfr (129806063).
* Dihydrofolate <=> Tetrahydrofolate. Tetrahydrofolate + NADP+ <=> Dihydrofolate + NADPH + H+ (R00939, EC 1.5.1.3). Catalysed by dihydrofolate reductase: Dhfr.
* 5,10-Methenyltetrahydrofolate => Folinic acid. Folinic acid <=> 5,10-Methenyltetrahydrofolate + H2O (R02300, EC 2.1.2.10). Catalysed by glycine cleavage system T protein (aminomethyltransferase): 129802191.
* Folinic acid => 5,10-Methenyltetrahydrofolate. ATP + Folinic acid + H+ <=> ADP + Orthophosphate + 5,10-Methenyltetrahydrofolate (R02301, EC 6.3.3.2). Catalysed by 5-formyltetrahydrofolate cyclo-ligase: Mthfs (129804971).
* 5,10-Methenyltetrahydrofolate => Tetrahydrofolate. 5'-Phosphoribosylglycinamide + 5,10-Methenyltetrahydrofolate + H2O <=> 5'-Phosphoribosyl-N-formylglycinamide + Tetrahydrofolate (R04326, EC 2.1.2.2). Catalysed by phosphoribosylamine--glycine ligase / phosphoribosylglycinamide formyltransferase / phosphoribosylformylglycinamidine cyclo-ligase: Gart (129804667).
* 10-Formyltetrahydrofolate => Tetrahydrofolate. 10-Formyltetrahydrofolate + NADP+ + H2O <=> Tetrahydrofolate + CO2 + NADPH + H+ (R00941, EC 1.5.1.6). Catalysed by formyltetrahydrofolate dehydrogenase: 129807928.
* 10-Formyltetrahydrofolate <=> Tetrahydrofolate. 10-Formyltetrahydrofolate + 5'-Phosphoribosylglycinamide <=> Tetrahydrofolate + 5'-Phosphoribosyl-N-formylglycinamide (R04325, EC 2.1.2.2). Catalysed by phosphoribosylamine--glycine ligase / phosphoribosylglycinamide formyltransferase / phosphoribosylformylglycinamidine cyclo-ligase: Gart.
* 10-Formyltetrahydrofolate <=> Tetrahydrofolate. 10-Formyltetrahydrofolate + 1-(5'-Phosphoribosyl)-5-amino-4-imidazolecarboxamide <=> Tetrahydrofolate + 1-(5'-Phosphoribosyl)-5-formamido-4-imidazolecarboxamide (R04560, EC 2.1.2.3). Catalysed by phosphoribosylaminoimidazolecarboxamide formyltransferase / IMP cyclohydrolase: 129799615.
* Glycine + S-Adenosyl-L-methionine => Sarcosine + S-Adenosyl-L-homocysteine. S-Adenosyl-L-methionine + Glycine <=> S-Adenosyl-L-homocysteine + Sarcosine (R00367, EC 2.1.1.20). Catalysed by glycine N-methyltransferase: 129809767.
* L-Homocysteine => L-Methionine. S-Methyl-L-methionine + L-Homocysteine <=> 2 L-Methionine (R11063, EC 2.1.1.10). Catalysed by homocysteine S-methyltransferase: 129807213.
* Folate => Tetrahydrofolate. Tetrahydrofolate + 2 NAD+ <=> Folate + 2 NADH + 2 H+ (R00937, EC 1.5.1.3). Catalysed by dihydrofolate reductase: Dhfr.
* Folate => Tetrahydrofolate. Tetrahydrofolate + 2 NADP+ <=> Folate + 2 NADPH + 2 H+ (R00940, EC 1.5.1.3). Catalysed by dihydrofolate reductase: Dhfr.
* Folate <=> Dihydrofolate. Dihydrofolate + NAD+ <=> Folate + NADH + H+ (R02235, EC 1.5.1.3). Catalysed by dihydrofolate reductase: Dhfr.
* Folate <=> Dihydrofolate. Dihydrofolate + NADP+ <=> Folate + NADPH + H+ (R02236, EC 1.5.1.3). Catalysed by dihydrofolate reductase: Dhfr.

## Other genes on the map
* 129799427: glycine cleavage system P protein (glycine dehydrogenase) [K00281; EC 1.4.4.2]
* 129803026: dihydrolipoyl dehydrogenase [K00382; EC 1.8.1.4]
* ppl (129804822): glycine cleavage system H protein [K02437]

## Modules complete in this genome
* C1-unit interconversion, eukaryotes (M00141)
* Cysteine biosynthesis, homocysteine + serine => cysteine (M00338)
* Glycine cleavage system (M00621)
